A KEGG organism pathway
Organism: Natronobacterium gregoryi (Prokaryotes > Archaea > Methanobacteriota > Natronobacterium)
Projected from a reference pathway through KEGG orthologs, so not all of it need apply to this organism.

Genes
Natgr_3187: DNA primase [K02316; EC 2.7.7.101]
Natgr_1811: ribonuclease HI [K03469; EC 3.1.26.4]
Natgr_2543: ribonuclease HI [K03469; EC 3.1.26.4]
Natgr_1020: ribonuclease H, mammalian HI/archaeal HII subfamily [K03470; EC 3.1.26.4]
Natgr_1725: DNA ligase, NAD-dependent [K01972; EC 6.5.1.2]
Natgr_0568: DNA polymerase elongation subunit (family B) [K02319; EC 2.7.7.7]
Natgr_1592: archaeal DNA polymerase II, small subunit/DNA polymerase delta, subunit
Natgr_1449: DNA polymerase type II, large subunit [K02322; EC 2.7.7.7]
Natgr_1738: putative ATPase involved in replication control, Cdc46/Mcm family [K10726; EC 5.6.2.3]
Natgr_3416: putative ATPase involved in replication control, Cdc46/Mcm family [K10726; EC 5.6.2.3]
Natgr_3532: putative ATPase involved in replication control, Cdc46/Mcm family [K10726; EC 5.6.2.3]
Natgr_3709: DNA primase, eukaryotic-type, small subunit, putative [K02683; EC 2.7.7.102]
Natgr_1479: DNA primase, large subunit [K18882]
Natgr_1289: single-stranded DNA-binding protein [K07466]
Natgr_1476: DNA polymerase sliding clamp subunit [K04802]
Natgr_2659: Proliferating cell nuclear antigen, N-terminal domain protein [K04802]
Natgr_1637: DNA polymerase III, gamma/tau subunit [K04801]

Name of this pathway: DNA replication - Natronobacterium gregoryi
KEGG pathway nge03030
Class: Genetic Information Processing > Replication and repair
